Organism: Homo sapiens
Evidence: text mining, prediction, high-throughput screens or automatic expansion of pathway diagrams; not curated as such by hand

Text-mined or predicted regulation:
- E2F4 (Transcription factor E2F4) regulates transcription of [this gene product] [ARACNe-GTEx, PAZAR, DoRothEA confidence D; PMID 21247883]
- Transcription factors without a cited paper, each regulates transcription of [this gene product]: CTCF, ZNF263 [ENCODE-proximal, PAZAR, DoRothEA confidence D]; EGR1, ETS1, HNF4A, TFAP2C [PAZAR, DoRothEA confidence D]; ELK1 [ReMap, DoRothEA confidence D]; JUN, JUND [ENCODE-proximal]; MYC [ENCODE-proximal, RegNetwork, TRED, DoRothEA confidence D]

Target: ZNF593
Identifier: O00488
Protein name: Zinc finger protein 593